AMP biosynthesis via salvage pathway in Eubacterium maltosivorans

Class: Purine metabolism. Proteins placed by automatic annotation (unreviewed entries).

Sub-pathway: AMP from ADP
Step 1 of 1: adenylate kinase (EC 2.7.4.3). Genes: adk (CPZ25_010400, A0A4P9C836)
  AMP + ATP = 2 ADP [RHEA:12973]

Sub-pathway: AMP from adenine
Step 1 of 1: adenine phosphoribosyltransferase (EC 2.4.2.7). Genes: apt (CPZ25_019115, A0A4P9CEJ9)
  AMP + diphosphate = 5-phospho-alpha-D-ribose 1-diphosphate + adenine [RHEA:16609]
